L-arginine biosynthesis in Phototrophicus methaneseepsis

Class: Amino-acid biosynthesis. Proteins placed by automatic annotation (unreviewed entries).

Sub-pathway: N(2)-acetyl-L-ornithine from L-glutamate
Step 1 of 4: amino-acid N-acetyltransferase (EC 2.3.1.1); glutamate N-acetyltransferase (EC 2.3.1.35). Genes: argJ (G4Y79_13400, A0A7S8EDY4)
  L-glutamate + acetyl-CoA = N-acetyl-L-glutamate + CoA + H(+) [RHEA:24292]
  N(2)-acetyl-L-ornithine + L-glutamate = N-acetyl-L-glutamate + L-ornithine [RHEA:15349]
Step 2 of 4: acetylglutamate kinase (EC 2.7.2.8). Genes: argB (G4Y79_13390, A0A7S8E5F1)
  N-acetyl-L-glutamate + ATP = N-acetyl-L-glutamyl 5-phosphate + ADP [RHEA:14629]
Step 3 of 4: N-acetyl-gamma-glutamyl-phosphate reductase (EC 1.2.1.38). Genes: argC (G4Y79_13385, A0A7S8E5G4)
  N-acetyl-L-glutamate 5-semialdehyde + phosphate + NADP(+) = N-acetyl-L-glutamyl 5-phosphate + NADPH + H(+) [RHEA:21588]
Step 4 of 4: acetylornithine transaminase (EC 2.6.1.11). Genes: argD (G4Y79_13395, A0A7S8E5G0)
  N(2)-acetyl-L-ornithine + 2-oxoglutarate = N-acetyl-L-glutamate 5-semialdehyde + L-glutamate [RHEA:18049]

Sub-pathway: carbamoyl phosphate from bicarbonate
Step 1 of 1: carbamoyl-phosphate synthase (glutamine-hydrolyzing) (EC 6.3.5.5). Genes: carA (G4Y79_13405, A0A7S8E5K1)
  hydrogencarbonate + L-glutamine + 2 ATP + H2O = carbamoyl phosphate + L-glutamate + 2 ADP + phosphate + 2 H(+) [RHEA:18633]
  L-glutamine + H2O = L-glutamate + NH4(+) [RHEA:15889]
Step 1 of 1: carbamoyl-phosphate synthase (glutamine-hydrolyzing) (EC 6.3.5.5); carbamoyl-phosphate synthase (ammonia) (EC 6.3.4.16). Genes: carB (G4Y79_13410, A0A7S8E5F4)
  hydrogencarbonate + L-glutamine + 2 ATP + H2O = carbamoyl phosphate + L-glutamate + 2 ADP + phosphate + 2 H(+) [RHEA:18633]
  hydrogencarbonate + NH4(+) + 2 ATP = carbamoyl phosphate + 2 ADP + phosphate + 2 H(+) [RHEA:18029]

Sub-pathway: L-arginine from L-ornithine and carbamoyl phosphate
Step 2 of 3: argininosuccinate synthase (EC 6.3.4.5). Genes: argG (G4Y79_14920, A0A7S8E612)
  L-citrulline + L-aspartate + ATP = 2-(N(omega)-L-arginino)succinate + AMP + diphosphate + H(+) [RHEA:10932]
Step 3 of 3: argininosuccinate lyase (EC 4.3.2.1). Genes: argH (G4Y79_14925, A0A7S8E5Z1)
  2-(N(omega)-L-arginino)succinate = fumarate + L-arginine [RHEA:24020]
